# Fermt3
Organism: Mus musculus (translated from human by orthology)
Identifier: Q8K1B8
Protein name: Fermitin family homolog 3

Regulation collected from pathway and interaction resources:
1. Prkca activates Fermt3 [PhosphoSite, SIGNOR, iPTMnet; PMID 25609252, 32730588]
2. Ar (Androgen receptor) regulates transcription of Fermt3 [HTRIdb; PMID 20610535]
3. E2f4 (Transcription factor E2F4) regulates transcription of Fermt3 [HTRIdb; PMID 17531812]
4. Foxp3 (Forkhead box protein P3) regulates transcription of Fermt3 [HTRIdb; PMID 20554955]
5. Phosphorylation at Ser485 by Prkca [PhosphoSite, SIGNOR; PMID 25609252]
6. Binding partners, no direction known: Exosc10 [HPRD, SPIKE; PMID 15231747]